Synthesis of Ketone Bodies

Organism: Mus musculus
Source: Reactome R-MMU-77111; GO: ketone body biosynthetic process (GO:0046951)

Inferred computationally, by protein orthology, from the curated human pathway; names of forms and residue numbers follow that pathway's proteins.

Parent pathway: Ketone body metabolism

Evidence (PubMed): 21479626

Steps, following the curated links (steps without a link are placed after those that make their inputs):

1. ACSS3 ligates CoA to CH3COO-
Inputs: ATP + CH3COO- + CoA
Outputs: AMP + PPi + Ac-CoA
Location: mitochondrial matrix
Enzyme or catalyst: ACSS3, acetyl-CoA synthetase activity (EC 6.2.1.1)
Where:
  CH3COO- = acetate
  CoA = coenzyme A(4-)
  Ac-CoA = acetyl-CoA(4-)
Evidence (PubMed): 17762044
Next: step 2

2. 2 acetyl-CoA <=> acetoacetyl-CoA + CoA
Inputs: 2 Ac-CoA
Outputs: ACA-CoA + CoA
Location: mitochondrial matrix
Enzyme or catalyst: ACAT1 tetramer, acetyl-CoA C-acetyltransferase activity (EC 2.3.1.9)
Where:
  ACA-CoA = acetoacetyl-CoA(4-)
  ACAT1 tetramer = complex of 4 ACAT1(35-427) (Acat1)
Evidence (PubMed): 3709573
Next: step 3

3. acetoacetyl-CoA+acetyl-CoA => HMG-CoA + CoASH
Inputs: ACA-CoA + Ac-CoA
Outputs: HMG CoA + CoA
Location: mitochondrial matrix
Enzyme or catalyst: HMGCS2, hydroxymethylglutaryl-CoA synthase activity (EC 2.3.3.10)
Where:
  HMG CoA = (3S)-3-hydroxy-3-methylglutaryl-CoA
Evidence (PubMed): 11479731
Next: step 4

4. HMG CoA => acetoacetic acid + acetyl CoA
Inputs: HMG CoA
Outputs: ACA + Ac-CoA
Location: mitochondrial matrix
Enzyme or catalyst: HMGCL dimer, hydroxymethylglutaryl-CoA lyase activity (EC 4.1.3.4)
Where:
  ACA = acetoacetic acid
  HMGCL dimer = complex of 2 HMGCL
Evidence (PubMed): 8440722
Next: step 5

5. Reduction of Acetoacetate to beta-Hydroxybutyrate
Inputs: H+ + ACA + NADH
Outputs: NAD + bHBA
Location: mitochondrial matrix
Enzyme or catalyst: BDH1 tetramer, 3-hydroxybutyrate dehydrogenase activity (EC 1.1.1.30)
Where:
  bHBA = (R)-3-hydroxybutyric acid
  BDH1 tetramer = complex of 4 BDH1
Evidence (PubMed): 1639787

6. BDH2 dehydrogenates 3HBA
Inputs: NAD + 3HBA
Outputs: H+ + ACA + NADH
Location: cytosol
Enzyme or catalyst: BDH2 tetramer, 3-hydroxybutyrate dehydrogenase activity (EC 1.1.1.30)
Where:
  3HBA = (R)-3-hydroxybutyrate
  BDH2 tetramer = complex of 4 BDH2
Evidence (PubMed): 16380372
Next: step 7

7. AACS ligates CoA-SH to ACA, forming ACA-CoA
Inputs: ATP + ACA + CoA-SH
Outputs: AMP + PPi + ACA-CoA
Location: cytosol
Enzyme or catalyst: AACS, acetoacetate-CoA ligase activity (EC 6.2.1.16)
Where:
  CoA-SH = coenzyme A(4-)
Evidence (PubMed): 23396451, 7061490, 12623130, 20102333

8. HMGCLL1:Mg2+ cleaves bHMG-CoA to Ac-CoA and ACA
Inputs: HMG-CoA
Outputs: Ac-CoA + ACA
Location: cytosol
Enzyme or catalyst: HMGCLL1:Mg2+, hydroxymethylglutaryl-CoA lyase activity (EC 4.1.3.4)
Where:
  HMG-CoA = (3S)-3-hydroxy-3-methylglutaryl-CoA(5-)
  HMGCLL1:Mg2+ = complex of Mg2+, Hmgcll1
Evidence (PubMed): 22847177, 22865860

Genes (8): Aacs, Acat1, Acss3, Bdh1, Bdh2, Hmgcl, Hmgcll1, Hmgcs2